S-adenosylmethioninamine biosynthesis in Penicillium antarcticum

Class: Amine and polyamine biosynthesis. Proteins placed by automatic annotation (unreviewed entries).

Other members. Genes: PENANT_c004G11412 (A0A1V6QFY3)
